L-methionine biosynthesis via salvage pathway in Acidihalobacter yilgarnensis

Class: Amino-acid biosynthesis. Proteins placed by automatic annotation (unreviewed entries).

Sub-pathway: L-methionine from S-methyl-5-thio-alpha-D-ribose 1-phosphate
Step 1 of 6: S-methyl-5-thioribose-1-phosphate isomerase (EC 5.3.1.23). Genes: mtnA (BI364_06350, A0A1D8IMD7)
  5-(methylsulfanyl)-alpha-D-ribose 1-phosphate = 5-(methylsulfanyl)-D-ribulose 1-phosphate [RHEA:19989]
  5-deoxy-alpha-D-ribose 1-phosphate = 5-deoxy-D-ribulose 1-phosphate [RHEA:61296]
Step 2 of 6: methylthioribulose 1-phosphate dehydratase (EC 4.2.1.109). Genes: mtnB (BI364_14005, A0A1D8IQZ7)
  5-(methylsulfanyl)-D-ribulose 1-phosphate = 5-methylsulfanyl-2,3-dioxopentyl phosphate + H2O [RHEA:15549]
Step 3 of 6: acireductone synthase (EC 3.1.3.77). Genes: mtnC (BI364_14015, A0A1D8IR04)
  5-methylsulfanyl-2,3-dioxopentyl phosphate + H2O = 1,2-dihydroxy-5-(methylsulfanyl)pent-1-en-3-one + phosphate [RHEA:21700]
Step 5 of 6: acireductone dioxygenase (Ni(2+)-requiring) (EC 1.13.11.53); acireductone dioxygenase (Fe(2+)-requiring) (EC 1.13.11.54). Genes: mtnD (BI364_14010, A0A1D8IR11)
  1,2-dihydroxy-5-(methylsulfanyl)pent-1-en-3-one + O2 = 3-(methylsulfanyl)propanoate + CO + formate + 2 H(+) [RHEA:14161]
  1,2-dihydroxy-5-(methylsulfanyl)pent-1-en-3-one + O2 = 4-methylsulfanyl-2-oxobutanoate + formate + 2 H(+) [RHEA:24504]
